Glycine and Serine Metabolism in Vibrio natriegens NBRC 15636 = ATCC 14048 = DSM 759
Subsystem of model_VN_M9_vio-o2 (27410/group-assignment-2021-group_1_vibrio_natriegens_2021), a genome-scale metabolic model of Vibrio natriegens NBRC 15636 = ATCC 14048 = DSM 759. It holds 13 reactions and 24 genes.
The model file names no subsystems; reactions are grouped by the subsystem or pathway that their identifiers have in BiGG, VMH, KEGG or MetaCyc, so a group may be only a fragment of its pathway.

1. Alanine glyoxylate aminotransferase  irreversible (AGTi), EC 2.6.1.44
   L-Alanine + Glyoxylate <=> Glycine + Pyruvate  (cytosol)
   Genes: WP_020334368.1

2. Glycine hydroxymethyltransferase, reversible (GHMT2r), EC 2.1.2.1
   L-Serine + 5,6,7,8-Tetrahydrofolate <=> Glycine + H2O + 5,10-Methylenetetrahydrofolate  (cytosol)
   Genes: WP_014234563.1 or WP_020333718.1 or WP_020334946.1

3. Glycine C-acetyltransferase (GLYAT), EC 2.3.1.37
   Acetyl-CoA + Glycine <=> L-2-Amino-3-oxobutanoate + CoA  (cytosol)
   Genes: WP_020333441.1

4. D-serine dehydrogenase (DSERDHr)
   NADP+ + D-Serine <=> 2-Aminomalonate semialdehyde + H+ + NADPH  (cytosol)
   Genes: WP_020335010.1

5. L-serine dehydrogenase (LSERDHr), EC 1.1.1.276
   NADP+ + L-Serine <=> 2-Aminomalonate semialdehyde + H+ + NADPH  (cytosol)
   Genes: WP_020334192.1 or WP_020335010.1

6. Glycerate kinase (GLYCK2), EC 2.7.1.31
   ATP + (R)-Glycerate => D-Glycerate 2-phosphate + ADP + H+  (cytosol)
   Genes: WP_020333929.1

7. Phosphoglycerate dehydrogenase (PGCD), EC 1.1.1.95
   3-Phospho-D-glycerate + NAD+ => 3-Phosphohydroxypyruvate + H+ + NADH  (cytosol)
   Genes: WP_014233013.1

8. Phosphoserine transaminase (PSERT), EC 2.6.1.52
   3-Phosphohydroxypyruvate + L-Glutamate => 2-Oxoglutarate + O-Phospho-L-serine  (cytosol)
   Genes: WP_031779177.1

9. Phosphoserine phosphatase (L-serine) (PSP_L), EC 3.1.3.3
   H2O + O-Phospho-L-serine => Phosphate + L-Serine  (cytosol)
   Genes: WP_014232862.1

10. L-serine deaminase (SERD_L), EC 4.3.1.19
   L-Serine => Ammonium + Pyruvate  (cytosol)
   Genes: WP_014232352.1 or WP_014233589.1 or WP_020333497.1 or WP_020333560.1 or WP_020335220.1

11. Sarcosine oxidase (SARCOX), EC 1.5.3.1
   H2O + O2 + Sarcosine => Formaldehyde + Glycine + Hydrogen peroxide  (cytosol)
   Genes: WP_020334812.1 or WP_020335344.1 or (WP_014234561.1 and WP_014234562.1 and WP_020335222.1 and WP_020335223.1)

12. D-serine deaminase (SERD_D), EC 4.3.1.18
   D-Serine => Ammonium + Pyruvate  (cytosol)
   Genes: WP_020333012.1

13. L-threonine dehydrogenase (THRD), EC 1.1.1.103
   NAD+ + L-Threonine => L-2-Amino-3-oxobutanoate + H+ + NADH  (cytosol)
   Genes: WP_014234946.1

Genes: WP_020334368.1, WP_020335010.1, WP_014234563.1, WP_020333718.1, WP_020334946.1, WP_020333441.1, WP_020333929.1, WP_020334192.1, WP_014233013.1, WP_031779177.1, WP_014232862.1, WP_020334812.1, WP_020335344.1, WP_014234561.1, WP_014234562.1, WP_020335222.1, WP_020335223.1, WP_020333012.1, WP_014232352.1, WP_014233589.1, WP_020333497.1, WP_020333560.1, WP_020335220.1, WP_014234946.1